DTDP-L-rhamnose biosynthesis in Marivirga tractuosa DSM 4126

Class: Carbohydrate biosynthesis. Proteins placed by automatic annotation (unreviewed entries).

Member: dTDP-4-dehydrorhamnose 3,5-epimerase (EC 5.1.3.13). Genes: Ftrac_2488 (E4TN52)
  dTDP-4-dehydro-6-deoxy-alpha-D-glucose = dTDP-4-dehydro-beta-L-rhamnose [RHEA:16969]
Member: dTDP-4-dehydrorhamnose reductase (EC 1.1.1.133). Genes: Ftrac_2769 (E4TRP8)
  dTDP-beta-L-rhamnose + NADP(+) = dTDP-4-dehydro-beta-L-rhamnose + NADPH + H(+) [RHEA:21796]
